Organism: Evansella cellulosilytica DSM 2522, genome GCF_000177235.2 (Bacilli); 10 of 18 orthologous groups of one pathway present.

- Pgi, Glucose-6-phosphate isomerase (COG0166; EC 5.3.1.9): BCELL_RS16660 (WP_013489949.1, 451 aa)
  alpha-D-glucose 6-phosphate = beta-D-fructose 6-phosphate
- PfkA, 6-phosphofructokinase, ATP- or PPi-dependent (COG0205; EC 2.7.1.11;EC 2.7.1.90): BCELL_RS10900 (WP_013488791.1, 320 aa), BCELL_RS15925 (WP_013489798.1, 319 aa)
  beta-D-fructose 6-phosphate + ATP = beta-D-fructose 1,6-bisphosphate + ADP + H(+); beta-D-fructose 6-phosphate + diphosphate = beta-D-fructose 1,6-bisphosphate + phosphate + H(+)
- RbsK, 6-phosphofructokinase, ribokinase family (COG0524; EC 2.7.1.11): BCELL_RS01590 (WP_013486924.1, 296 aa), BCELL_RS08835 (WP_013488355.1, 324 aa), BCELL_RS18320 (WP_013490270.1, 333 aa), BCELL_RS18565 (WP_013490322.1, 320 aa)
  beta-D-fructose 6-phosphate + ATP = beta-D-fructose 1,6-bisphosphate + ADP + H(+)
- Fba, Fructose bisphosphate aldolase, class II (COG0191; EC 4.1.2.13): BCELL_RS20240 (WP_013490657.1, 287 aa)
  beta-D-fructose 1,6-bisphosphate = D-glyceraldehyde 3-phosphate + dihydroxyacetone phosphate
- TpiA, Triosephosphate isomerase (COG0149; EC 5.3.1.1): BCELL_RS17440 (WP_013490090.1, 252 aa)
  D-glyceraldehyde 3-phosphate = dihydroxyacetone phosphate
- GapA, Glyceraldehyde-3-phosphate dehydrogenase (COG0057; EC 1.2.1.12): BCELL_RS17450 (WP_013490092.1, 335 aa)
  D-glyceraldehyde 3-phosphate + phosphate + NAD(+) = (2R)-3-phospho-glyceroyl phosphate + NADH + H(+)
- Pgk, 3-phosphoglycerate kinase (COG0126; EC 2.7.2.3): BCELL_RS17445 (WP_013490091.1, 394 aa)
  (2R)-3-phosphoglycerate + ATP = (2R)-3-phospho-glyceroyl phosphate + ADP
- GpmI, Phosphoglycerate mutase, BPG-independent (COG0696; EC 5.4.2.12): BCELL_RS17435 (WP_013490089.1, 512 aa)
  (2R)-2-phosphoglycerate = (2R)-3-phosphoglycerate
- Eno, Enolase (COG0148; EC 4.2.1.11): BCELL_RS17430 (WP_013490088.1, 428 aa)
  (2R)-2-phosphoglycerate = phosphoenolpyruvate + H2O
- PykF, Pyruvate kinase (COG0469; EC 2.7.1.40): BCELL_RS15920 (WP_013489797.1, 584 aa)
  pyruvate + ATP = phosphoenolpyruvate + ADP + H(+)
Not found in this genome: Glk (COG0837), Hxk (COG5026), OxdD (COG2140), Pfk2 (COG4809), Fba1 (COG3588), FbaB (COG1830), GpmA (COG0588), ApgM (COG3635)

Pathway or system: Glycolysis.
